Mitochondrial protein degradation

Organism: Plasmodium falciparum
Source: Reactome R-PFA-9837999; GO: mitochondrial protein catabolic process (GO:0035694)

Inferred computationally, by protein orthology, from the curated human pathway; names of forms and residue numbers follow that pathway's proteins.

Part of: Metabolism of proteins

PMID: 32325699, 34446368, 33971087, 29451229, 33662258, 30205651, 33093673, 32475470, 32087062, 35245501, 32075415, 18174901, 33453058, 31377246, 30670467

Steps, following the curated links (steps without a link are placed after those that make their inputs):

Reaction 1: AFG3L2 binds mitochondrial matrix proteins
ATP5F1A (PF3D7_0217100) [mitochondrial matrix] + AFG3L2:Zn2+ hexamer [mitochondrial inner membrane] -> AFG3L2:substrate protein (mitochondrial matrix) [mitochondrial inner membrane]
Where:
  AFG3L2:Zn2+ hexamer = complex of 6 AFG3L2:Zn2+
  AFG3L2:Zn2+ = complex of Homologues of AFG3L2, Zn2+
  Homologues of AFG3L2 = any of AFG3L2 (PF3D7_0505000), AFG3L2 (PF3D7_1119600)
  AFG3L2:substrate protein (mitochondrial matrix) = complex of ATP5F1A (PF3D7_0217100), AFG3L2:Zn2+ hexamer
PMID: 31327635, 14623864, 17101804, 29932645, 24422629, 30544562, 30910913
Next: step 2

Reaction 2: AFG3L2 degrades mitochondrial matrix proteins
ATP [mitochondrial matrix] + H2O [mitochondrial matrix] + AFG3L2:substrate protein (mitochondrial matrix) [mitochondrial inner membrane] -> Pi [mitochondrial matrix] + AFG3L2:Zn2+ hexamer [mitochondrial inner membrane] + ADP [mitochondrial matrix]
Catalyst: AFG3L2:substrate protein (mitochondrial matrix) [mitochondrial inner membrane], ATP-dependent peptidase activity (active unit: AFG3L2:Zn2+)
PMID: 31327635, 14623864, 17101804, 29932645, 24422629, 30544562

Reaction 3: PRKACA phosphorylates TFAM in the mitochondrial matrix
4 ATP + TFAM (PF3D7_1202900) -> p-S55,S56,S61,S160-TFAM (PF3D7_1202900) + 4 ADP
Location: mitochondrial matrix
Catalyst: Homologues of PRKACA, cAMP-dependent protein kinase activity (EC 2.7.11.11)
Where:
  p-S55,S56,S61,S160-TFAM (PF3D7_1202900): with O-phospho-L-serine at 55, O-phospho-L-serine at 56, O-phospho-L-serine at 61, O-phospho-L-serine at 160
  Homologues of PRKACA = any of PRKACA (PF3D7_0724000), PRKACA (PF3D7_0934800), PRKACA (PKG)
PMID: 23201127

Genes (7): PF3D7_0217100, PF3D7_0505000, PF3D7_0724000, PF3D7_0934800, PF3D7_1119600, PF3D7_1202900, PKG